Ribosome 50S subunit in Tistrella mobilis KA081020-065

Genome GCF_000264455.2 (Alphaproteobacteria); 33 of 33 orthologous groups present.

- RplA, Ribosomal protein L1 (COG0081): TMO_RS13310 (WP_014746158.1, 239 aa)
- RplB, Ribosomal protein L2 (COG0090): TMO_RS13240 (WP_014746144.1, 274 aa)
- RplC, Ribosomal protein L3 (COG0087): TMO_RS13255 (WP_041604962.1, 236 aa)
- RplD, Ribosomal protein L4 (COG0088): TMO_RS13250 (WP_014746146.1, 207 aa)
- RplE, Ribosomal protein L5 (COG0094): TMO_RS13195 (WP_014746135.1, 179 aa)
- RplF, Ribosomal protein L6P/L9E (COG0097): TMO_RS13180 (WP_014746132.1, 177 aa)
- RplI, Ribosomal protein L9 (COG0359): TMO_RS09405 (WP_014745388.1, 189 aa)
- RplJ, Ribosomal protein L10 (COG0244): TMO_RS13305 (WP_014746157.1, 172 aa)
- RplK, Ribosomal protein L11 (COG0080): TMO_RS13315 (WP_014746159.1, 142 aa)
- RplL, Ribosomal protein L7/L12 (COG0222): TMO_RS13300 (WP_014746156.1, 125 aa)
- RplM, Ribosomal protein L13 (COG0102): TMO_RS08995 (WP_014745307.1, 152 aa)
- RplN, Ribosomal protein L14 (COG0093): TMO_RS13205 (WP_014746137.1, 122 aa)
- RplO, Ribosomal protein L15 (COG0200): TMO_RS13160 (WP_014746128.1, 160 aa)
- RplP, Ribosomal protein L16/L10AE (COG0197): TMO_RS13220 (WP_014746140.1, 139 aa)
- RplQ, Ribosomal protein L17 (COG0203): TMO_RS13130 (WP_014746122.1, 139 aa)
- RplR, Ribosomal protein L18 (COG0256): TMO_RS13175 (WP_014746131.1, 119 aa)
- RplS, Ribosomal protein L19 (COG0335): TMO_RS16395 (WP_014746766.1, 126 aa)
- RplT, Ribosomal protein L20 (COG0292): TMO_RS01015 (WP_014743716.1, 122 aa)
- RplU, Ribosomal protein L21 (COG0261): TMO_RS14945 (WP_014746480.1, 102 aa)
- RplV, Ribosomal protein L22 (COG0091): TMO_RS13230 (WP_014746142.1, 126 aa)
- RplW, Ribosomal protein L23 (COG0089): TMO_RS13245 (WP_014746145.1, 97 aa)
- RplX, Ribosomal protein L24 (COG0198): TMO_RS13200 (WP_228382325.1, 106 aa)
- RplY, Ribosomal protein L25 (general stress protein Ctc) (COG1825): TMO_RS01585 (WP_014743827.1, 204 aa)
- RpmA, Ribosomal protein L27 (COG0211): TMO_RS14950 (WP_014746481.1, 86 aa)
- RpmB, Ribosomal protein L28 (COG0227): TMO_RS01635 (WP_014743837.1, 103 aa)
- RpmC, Ribosomal protein L29 (COG0255): TMO_RS13215 (WP_014746139.1, 67 aa)
- RpmD, Ribosomal protein L30/L7E (COG1841): TMO_RS13165 (WP_014746129.1, 64 aa)
- RpmE, Ribosomal protein L31 (COG0254): TMO_RS04415 (WP_014744392.1, 73 aa)
- RpmF, Ribosomal protein L32 (COG0333): TMO_RS09115 (WP_014745329.1, 61 aa)
- RpmG, Ribosomal protein L33 (COG0267): TMO_RS12880 (WP_014746073.1, 55 aa)
- RpmH, Ribosomal protein L34 (COG0230): TMO_RS13690 (WP_014746230.1, 44 aa)
- RpmI, Ribosomal protein L35 (COG0291): TMO_RS01010 (WP_014743715.1, 65 aa)
- RpmJ, Ribosomal protein L36 (COG0257): TMO_RS26175 (WP_014748080.1, 41 aa)
